Malonyl-CoA biosynthesis in Aquitalea magnusonii

Class: Lipid metabolism. Proteins placed by automatic annotation (unreviewed entries).

Sub-pathway: malonyl-CoA from acetyl-CoA
Step 1 of 1: biotin carboxylase (EC 6.3.4.14). Genes: DFR38_108167 (A0A318JEC8), DLM_0166 (A0A3G9GAP8)
  N(6)-biotinyl-L-lysyl-[protein] + hydrogencarbonate + ATP = N(6)-carboxybiotinyl-L-lysyl-[protein] + ADP + phosphate + H(+) [RHEA:13501]
Step 1 of 1: acetyl-CoA carboxytransferase (EC 2.1.3.15). Genes: accA (DLM_1086, A0A0F3KPZ0), accD (DFR38_11131, A0A318JDA6), accA (DFR38_102184, A0A318JI93), accD (DLM_2454, A0A3G9GIG4)
  N(6)-carboxybiotinyl-L-lysyl-[protein] + acetyl-CoA = N(6)-biotinyl-L-lysyl-[protein] + malonyl-CoA [RHEA:54728]
